Malonyl-CoA biosynthesis in Bacteroides faecichinchillae

Class: Lipid metabolism. Proteins placed by automatic annotation (unreviewed entries).

Other members. Genes: SAMN05444349_10961 (A0A1M4XZL0)
